Organism: Candidatus Amoebophilus asiaticus 5a2. Proteins placed by automatic annotation (unreviewed entries).

Sub-pathway: 5,6,7,8-tetrahydrofolate from 7,8-dihydrofolate
Step 1 of 1: dihydrofolate reductase (EC 1.5.1.3). Genes: Aasi_0300 (B3ER85)
  (6S)-5,6,7,8-tetrahydrofolate + NADP(+) = 7,8-dihydrofolate + NADPH + H(+) [RHEA:15009]

Pathway: tetrahydrofolate biosynthesis (cofactor biosynthesis) in Candidatus Amoebophilus asiaticus 5a2.
